One subsystem of EMBL GEMs Corynebacterium diphtheriae NCTC11397, a genome-scale metabolic model of Corynebacterium diphtheriae NCTC11397: 4 reactions and 1 gene.
The model file names no subsystems; reactions are grouped by the subsystem or pathway that their identifiers have in BiGG, VMH, KEGG or MetaCyc, so a group may be only a fragment of its pathway.

- H+ + NADPH + O2 + Palmitoyl-CoA (n-C16:0CoA) => 2 H2O + Hexadecenoyl-CoA (n-C16:1CoA) + NADP+ in the cytosol. Palmitoyl CoA desaturase  n C160CoA   n C161CoA (EC 1.14.19.1), encoded by AT687_RS03105.
- 3 H+ + Malonyl-CoA + 2 NADPH + Tetradecanoate (n-C14:0) => CO2 + CoA + H2O + Hexadecanoate (n-C16:0) + 2 NADP+ in the cytosol. Fatty acid synthase  n C160 (EC 2.3.1.85), no gene assigned.
- Acetyl-CoA + 8 H+ + 3 Malonyl-CoA + 6 NADPH => 3 CO2 + 4 CoA + 2 H2O + 6 NADP+ + Octanoate (n-C8:0) in the cytosol. Fatty acid synthase  n C80   lumped reaction (EC 2.3.1.85), no gene assigned.
- H2O + Phosphatidyl 1D myo inositol => 1,2-Diacyl-sn-glycerol (dihexadecanoyl, n-C16:0) + H+ + 1D-myo-Inositol 1-phosphate in the cytosol. PLCD, no gene assigned.

Subsystem: Fatty Acid Metabolism